One subsystem of EMBL GEMs Caryophanon tenue DSM 14152, a genome-scale metabolic model of Caryophanon tenue DSM 14152: 4 reactions and 6 genes.
The model file names no subsystems; reactions are grouped by the subsystem or pathway that their identifiers have in BiGG, VMH, KEGG or MetaCyc, so a group may be only a fragment of its pathway.

- ATP + L-Glutamate + Ammonium → ADP + L-Glutamine + H+ + Phosphate in the cytosol. Glutamine synthetase (EC 6.3.1.2), encoded by WP_066543527.1 or WP_066543587.1.
- 2-Oxoglutarate + L-Glutamine + H+ + NADPH → 2 L-Glutamate + NADP+ in the cytosol. Glutamate synthase (NADPH) (EC 1.4.1.13), encoded by WP_066544772.1 and WP_066544773.1.
- L-Glutamate + H2O + NAD+ → 2-Oxoglutarate + H+ + NADH + Ammonium in the cytosol. Glutamate dehydrogenase  NAD (EC 1.4.1.4), encoded by WP_066544680.1.
- L-Glutamate + H2O + NADP+ ⇌ 2-Oxoglutarate + H+ + NADPH + Ammonium in the cytosol. Glutamate dehydrogenase (NADP) (EC 1.4.1.4), encoded by WP_066548205.1.

Genes: WP_066543527.1, WP_066543587.1, WP_066544680.1, WP_066548205.1, WP_066544772.1, WP_066544773.1

Subsystem: Glutamate metabolism